MapMan bin: RNA processing > pre-mRNA splicing > spliceosome-associated non-snRNP MOS4-associated complex (MAC) > associated components > component MOS2
Species: Prasinoderma coloniale
Database: MapMan bin assignment (PLAZA 5.0)
Identifier: 16.2.5.2.8
Parent bin: RNA processing > pre-mRNA splicing > spliceosome-associated non-snRNP MOS4-associated complex (MAC) > associated components

Genes assigned to this bin (1):
- PRCOL_00000575
